# Vesicle trafficking > post-Golgi trafficking > vesicle tethering > Golgin-mediated tethering > golgin (GRIP)

Organism: Digitaria exilis
Source: MapMan bin assignment (PLAZA 5.0)

Genes assigned to this bin (2):
- Dexi2A01G0026410
- Dexi2B01G0025040

Identifier: 22.3.4.10.1
Parent bin: Vesicle trafficking > post-Golgi trafficking > vesicle tethering > Golgin-mediated tethering
